Organism: Glycine max
Source: MapMan bin assignment (PLAZA 5.0)

ATP-binding component CcmA (1):
- LOC100796586 (ABC transporter I family member 1-like)

Component CcmC (1):
Glyma.19G075000

MapMan bin: Cellular respiration > oxidative phosphorylation > cytochrome c > CCM cytochrome c maturation system (system I) > CcmABC complex
Identifier: 2.4.4.2.1
Parent bin: Cellular respiration > oxidative phosphorylation > cytochrome c > CCM cytochrome c maturation system (system I)
Child terms with annotated genes: Cellular respiration > oxidative phosphorylation > cytochrome c > CCM cytochrome c maturation system (system I) > CcmABC complex > ATP-binding component CcmA (1); Cellular respiration > oxidative phosphorylation > cytochrome c > CCM cytochrome c maturation system (system I) > CcmABC complex > component CcmC (1)
